One subsystem of EMBL GEMs Mycobacterium kyorinense E861, a genome-scale metabolic model of Mycobacterium kyorinense E861: 58 reactions and 9 genes.
The model file names no subsystems; reactions are grouped by the subsystem or pathway that their identifiers have in BiGG, VMH, KEGG or MetaCyc, so a group may be only a fragment of its pathway.

1. 1,2 diacylglycerol transport via flipping (periplasm to cytoplasm, n-C12:0)
   1,2-Diacyl-sn-glycerol (didodecanoyl, n-C12:0) [periplasm] → 1,2-Diacyl-sn-glycerol (didodecanoyl, n-C12:0) [cytosol]

2. 1,2 diacylglycerol transport via flipping (periplasm to cytoplasm, n-C14:0)
   1,2-Diacyl-sn-glycerol (ditetradecanoyl, n-C14:0) [periplasm] → 1,2-Diacyl-sn-glycerol (ditetradecanoyl, n-C14:0) [cytosol]

3. 1,2 diacylglycerol transport via flipping (periplasm to cytoplasm, n-C14:1)
   1,2-Diacyl-sn-glycerol (ditetradec-7-enoyl, n-C14:1) [periplasm] → 1,2-Diacyl-sn-glycerol (ditetradec-7-enoyl, n-C14:1) [cytosol]

4. 1,2 diacylglycerol transport via flipping (periplasm to cytoplasm, n-C16:1)
   1,2-Diacyl-sn-glycerol (dihexadec-9-enoyl, n-C16:1) [periplasm] → 1,2-Diacyl-sn-glycerol (dihexadec-9-enoyl, n-C16:1) [cytosol]

5. 1,2 diacylglycerol transport via flipping (periplasm to cytoplasm, n-C18:0)
   1,2-Diacyl-sn-glycerol (dioctadecanoyl, n-C18:0) [periplasm] → 1,2-Diacyl-sn-glycerol (dioctadecanoyl, n-C18:0) [cytosol]

6. 1,2 diacylglycerol transport via flipping (periplasm to cytoplasm, n-C18:1)
   1,2-Diacyl-sn-glycerol (dioctadec-11-enoyl, n-C18:1) [periplasm] → 1,2-Diacyl-sn-glycerol (dioctadec-11-enoyl, n-C18:1) [cytosol]

7. 2-Acyl-sn-glycero-3-phosphoethanolamine (n-C12:0) transporter via facilitated diffusion (periplasm)
   2-Acyl-sn-glycero-3-phosphoethanolamine (n-C12:0) [periplasm] → 2-Acyl-sn-glycero-3-phosphoethanolamine (n-C12:0) [cytosol]

8. 2-Acyl-sn-glycero-3-phosphoethanolamine (n-C14:0) transporter via facilitated diffusion (periplasm)
   2-Acyl-sn-glycero-3-phosphoethanolamine (n-C14:0) [periplasm] → 2-Acyl-sn-glycero-3-phosphoethanolamine (n-C14:0) [cytosol]

9. 2-Acyl-sn-glycero-3-phosphoethanolamine (n-C14:1) transporter via facilitated diffusion (periplasm)
   2-Acyl-sn-glycero-3-phosphoethanolamine (n-C14:1) [periplasm] → 2-Acyl-sn-glycero-3-phosphoethanolamine (n-C14:1) [cytosol]

10. 2-Acyl-sn-glycero-3-phosphoethanolamine (n-C16:0) transporter via facilitated diffusion (periplasm)
   2-Acyl-sn-glycero-3-phosphoethanolamine (n-C16:0) [periplasm] → 2-Acyl-sn-glycero-3-phosphoethanolamine (n-C16:0) [cytosol]

11. 2-Acyl-sn-glycero-3-phosphoethanolamine (n-C16:1) transporter via facilitated diffusion (periplasm)
   2-Acyl-sn-glycero-3-phosphoethanolamine (n-C16:1) [periplasm] → 2-Acyl-sn-glycero-3-phosphoethanolamine (n-C16:1) [cytosol]

12. 2-Acyl-sn-glycero-3-phosphoethanolamine (n-C18:0) transporter via facilitated diffusion (periplasm)
   2-Acyl-sn-glycero-3-phosphoethanolamine (n-C18:0) [periplasm] → 2-Acyl-sn-glycero-3-phosphoethanolamine (n-C18:0) [cytosol]

13. 2-Acyl-sn-glycero-3-phosphoglycerol (n-C12:0) transporter via facilitated diffusion (periplasm)
   2-Acyl-sn-glycero-3-phosphoglycerol (n-C12:0) [periplasm] → 2-Acyl-sn-glycero-3-phosphoglycerol (n-C12:0) [cytosol]

14. 2-Acyl-sn-glycero-3-phosphoglycerol (n-C14:0) transporter via facilitated diffusion (periplasm)
   2-Acyl-sn-glycero-3-phosphoglycerol (n-C14:0) [periplasm] → 2-Acyl-sn-glycero-3-phosphoglycerol (n-C14:0) [cytosol]

15. 2-Acyl-sn-glycero-3-phosphoglycerol (n-C14:1) transporter via facilitated diffusion (periplasm)
   2-Acyl-sn-glycero-3-phosphoglycerol (n-C14:1) [periplasm] → 2-Acyl-sn-glycero-3-phosphoglycerol (n-C14:1) [cytosol]

16. 2-Acyl-sn-glycero-3-phosphoglycerol (n-C16:0) transporter via facilitated diffusion (periplasm)
   2-Acyl-sn-glycero-3-phosphoglycerol (n-C16:0) [periplasm] → 2-Acyl-sn-glycero-3-phosphoglycerol (n-C16:0) [cytosol]

17. 2-Acyl-sn-glycero-3-phosphoglycerol (n-C16:1) transporter via facilitated diffusion (periplasm)
   2-Acyl-sn-glycero-3-phosphoglycerol (n-C16:1) [periplasm] → 2-Acyl-sn-glycero-3-phosphoglycerol (n-C16:1) [cytosol]

18. 2-Acyl-sn-glycero-3-phosphoglycerol (n-C18:0) transporter via facilitated diffusion (periplasm)
   2-Acyl-sn-glycero-3-phosphoglycerol (n-C18:0) [periplasm] → 2-Acyl-sn-glycero-3-phosphoglycerol (n-C18:0) [cytosol]

19. 2-Acyl-sn-glycero-3-phosphoglycerol (n-C18:1) transporter via facilitated diffusion (periplasm)
   2-Acyl-sn-glycero-3-phosphoglycerol (n-C18:1) [periplasm] → 2-Acyl-sn-glycero-3-phosphoglycerol (n-C18:1) [cytosol]

20. 3,4DHBZ1t LPAREN pp RPAREN
   H+ [periplasm] + 3,4-Dihydroxybenzoate [periplasm] ⇌ H+ [cytosol] + 3,4-Dihydroxybenzoate [cytosol]
   Genes: WP_065015199.1

21. 3OXOADPt LPAREN pp RPAREN
   H+ [periplasm] + 3-Oxoadipate [periplasm] ⇌ H+ [cytosol] + 3-Oxoadipate [cytosol]

22. Calcium transport via ABC system (periplasm), EC 3.6.3.8
   ATP [cytosol] + H2O [cytosol] + Calcium [periplasm] → ADP [cytosol] + Calcium [cytosol] + H+ [cytosol] + Phosphate [cytosol]
   Genes: WP_065013299.1

23. D-carnitine outward transport (H+ antiport)
   D-Carnitine [periplasm] + H+ [periplasm] ⇌ D-Carnitine [cytosol] + H+ [cytosol]
   Genes: WP_082969320.1

24. L-carnitine outward transport (H+ antiport)
   L-Carnitine [periplasm] + H+ [periplasm] ⇌ L-Carnitine [cytosol] + H+ [cytosol]
   Genes: WP_082969320.1

25. Crotonobetaine transport via ABC system (periplasm)
   ATP [cytosol] + H2O [cytosol] + Crotonobetaine [periplasm] → ADP [cytosol] + Crotonobetaine [cytosol] + H+ [cytosol] + Phosphate [cytosol]

26. Cronobetaine outward transport (H+ antiport)
   Crotonobetaine [periplasm] + H+ [periplasm] ⇌ Crotonobetaine [cytosol] + H+ [cytosol]
   Genes: WP_082969320.1

27. Iron (II) transport via ABC system (GTP) (periplasm)
   GTP [cytosol] + H2O [cytosol] + Fe2+ [periplasm] → Fe2+ [cytosol] + GDP [cytosol] + H+ [cytosol] + Phosphate [cytosol]
   Genes: WP_065016206.1

28. Iron (III) transport via ABC system (GTP) (periplasm)
   GTP [cytosol] + H2O [cytosol] + Fe3+ [periplasm] → Fe3+ [cytosol] + GDP [cytosol] + H+ [cytosol] + Phosphate [cytosol]
   Genes: WP_065016206.1

29. Enterochelin transport2 via ABC system periplasm
   ATP [cytosol] + Enterochelin [cytosol] + H2O [cytosol] → ADP [cytosol] + H+ [cytosol] + Phosphate [cytosol] + Enterochelin [periplasm]

30. D-glucose transport in via proton symport (periplasm)
   D-Glucose [periplasm] + H+ [periplasm] → D-Glucose [cytosol] + H+ [cytosol]
   Genes: WP_065013036.1

31. Glycine betaine transport via proton symport (periplasm)
   Glycine betaine [periplasm] + H+ [periplasm] → Glycine betaine [cytosol] + H+ [cytosol]
   Genes: WP_082969320.1

32. Glutathione export via ABC system (cytoplasm to periplasm)
   ATP [cytosol] + Reduced glutathione [cytosol] + H2O [cytosol] → ADP [cytosol] + H+ [cytosol] + Phosphate [cytosol] + Reduced glutathione [periplasm]
   Genes: WP_065013253.1

33. H2O transport via diffusion (periplasm)
   H2O [periplasm] ⇌ H2O [cytosol]
   Genes: none (spontaneous)

34. Hexanoate transport via proton symport, reversible (periplasm)
   H+ [periplasm] + Hexanoate (n-C6:0) [periplasm] ⇌ H+ [cytosol] + Hexanoate (n-C6:0) [cytosol]

35. Lactose transport via proton symport (periplasm)
   H+ [periplasm] + Lactose [periplasm] ⇌ H+ [cytosol] + Lactose [cytosol]

36. Manganese (Mn+2) transport in via proton symport (periplasm)
   H+ [periplasm] + Mn2+ [periplasm] → H+ [cytosol] + Mn2+ [cytosol]
   Genes: WP_065013311.1

37. Phosphatidate transport via ABC system (n-C12:0, periplasm)
   ATP [cytosol] + H2O [cytosol] + 1,2-didodecanoyl-sn-glycerol 3-phosphate [cytosol] → ADP [cytosol] + H+ [cytosol] + Phosphate [cytosol] + 1,2-didodecanoyl-sn-glycerol 3-phosphate [periplasm]
   Genes: WP_065013253.1 or WP_082969234.1

38. Phosphatidate transport via ABC system (n-C14:0, periplasm)
   ATP [cytosol] + H2O [cytosol] + 1,2-ditetradecanoyl-sn-glycerol 3-phosphate [cytosol] → ADP [cytosol] + H+ [cytosol] + Phosphate [cytosol] + 1,2-ditetradecanoyl-sn-glycerol 3-phosphate [periplasm]
   Genes: WP_065013253.1 or WP_082969234.1

39. Phosphatidate transport via ABC system (n-C14:1, periplasm)
   ATP [cytosol] + H2O [cytosol] + 1,2-ditetradec-7-enoyl-sn-glycerol 3-phosphate [cytosol] → ADP [cytosol] + H+ [cytosol] + Phosphate [cytosol] + 1,2-ditetradec-7-enoyl-sn-glycerol 3-phosphate [periplasm]
   Genes: WP_065013253.1 or WP_082969234.1

40. Phosphatidate transport via ABC system (n-C16:1, periplasm)
   ATP [cytosol] + H2O [cytosol] + 1,2-dihexadec-9-enoyl-sn-glycerol 3-phosphate [cytosol] → ADP [cytosol] + H+ [cytosol] + Phosphate [cytosol] + 1,2-dihexadec-9-enoyl-sn-glycerol 3-phosphate [periplasm]
   Genes: WP_065013253.1 or WP_082969234.1

41. Phosphatidate transport via ABC system (n-C18:0, periplasm)
   ATP [cytosol] + H2O [cytosol] + 1,2-dioctadecanoyl-sn-glycerol 3-phosphate [cytosol] → ADP [cytosol] + H+ [cytosol] + Phosphate [cytosol] + 1,2-dioctadecanoyl-sn-glycerol 3-phosphate [periplasm]
   Genes: WP_065013253.1 or WP_082969234.1

42. Phosphatidate transport via ABC system (n-C18:1, periplasm)
   ATP [cytosol] + H2O [cytosol] + 1,2-dioctadec-11-enoyl-sn-glycerol 3-phosphate [cytosol] → ADP [cytosol] + H+ [cytosol] + Phosphate [cytosol] + 1,2-dioctadec-11-enoyl-sn-glycerol 3-phosphate [periplasm]
   Genes: WP_065013253.1 or WP_082969234.1

43. Phosphatidylethanolamine transport via ABC system (n-C12:0, periplasm)
   ATP [cytosol] + H2O [cytosol] + Phosphatidylethanolamine (didodecanoyl, n-C12:0) [cytosol] → ADP [cytosol] + H+ [cytosol] + Phosphate [cytosol] + Phosphatidylethanolamine (didodecanoyl, n-C12:0) [periplasm]
   Genes: WP_065013253.1 or WP_082969234.1

44. Phosphatidylethanolamine transport via ABC system (n-C14:0, periplasm)
   ATP [cytosol] + H2O [cytosol] + Phosphatidylethanolamine (ditetradecanoyl, n-C14:0) [cytosol] → ADP [cytosol] + H+ [cytosol] + Phosphate [cytosol] + Phosphatidylethanolamine (ditetradecanoyl, n-C14:0) [periplasm]
   Genes: WP_065013253.1 or WP_082969234.1

45. Phosphatidylethanolamine transport via ABC system (n-C14:1, periplasm)
   ATP [cytosol] + H2O [cytosol] + Phosphatidylethanolamine (ditetradec-7-enoyl, n-C14:1) [cytosol] → ADP [cytosol] + H+ [cytosol] + Phosphate [cytosol] + Phosphatidylethanolamine (ditetradec-7-enoyl, n-C14:1) [periplasm]
   Genes: WP_065013253.1 or WP_082969234.1

46. Phosphatidylethanolamine transport via ABC system (n-C16:0, periplasm)
   ATP [cytosol] + H2O [cytosol] + Phosphatidylethanolamine (dihexadecanoyl, n-C16:0) [cytosol] → ADP [cytosol] + H+ [cytosol] + Phosphate [cytosol] + Phosphatidylethanolamine (dihexadecanoyl, n-C16:0) [periplasm]
   Genes: WP_065013253.1 or WP_082969234.1

47. Phosphatidylethanolamine transport via ABC system (n-C16:1, periplasm)
   ATP [cytosol] + H2O [cytosol] + Phosphatidylethanolamine (dihexadec-9enoyl, n-C16:1) [cytosol] → ADP [cytosol] + H+ [cytosol] + Phosphate [cytosol] + Phosphatidylethanolamine (dihexadec-9enoyl, n-C16:1) [periplasm]
   Genes: WP_065013253.1 or WP_082969234.1

48. Phosphatidylethanolamine transport via ABC system (n-C18:0, periplasm)
   ATP [cytosol] + H2O [cytosol] + Phosphatidylethanolamine (dioctadecanoyl, n-C18:0) [cytosol] → ADP [cytosol] + H+ [cytosol] + Phosphate [cytosol] + Phosphatidylethanolamine (dioctadecanoyl, n-C18:0) [periplasm]
   Genes: WP_065013253.1 or WP_082969234.1

49. Phosphatidylglycerol transport via ABC system (n-C12:0, periplasm)
   ATP [cytosol] + H2O [cytosol] + Phosphatidylglycerol (didodecanoyl, n-C12:0) [cytosol] → ADP [cytosol] + H+ [cytosol] + Phosphate [cytosol] + Phosphatidylglycerol (didodecanoyl, n-C12:0) [periplasm]
   Genes: WP_065013253.1 or WP_082969234.1

50. Phosphatidylglycerol transport via ABC system (n-C14:0, periplasm)
   ATP [cytosol] + H2O [cytosol] + Phosphatidylglycerol (ditetradecanoyl, n-C14:0) [cytosol] → ADP [cytosol] + H+ [cytosol] + Phosphate [cytosol] + Phosphatidylglycerol (ditetradecanoyl, n-C14:0) [periplasm]
   Genes: WP_065013253.1 or WP_082969234.1

51. Phosphatidylglycerol transport via ABC system (n-C14:1, periplasm)
   ATP [cytosol] + H2O [cytosol] + Phosphatidylglycerol (ditetradec-7-enoyl, n-C14:1) [cytosol] → ADP [cytosol] + H+ [cytosol] + Phosphate [cytosol] + Phosphatidylglycerol (ditetradec-7-enoyl, n-C14:1) [periplasm]
   Genes: WP_065013253.1 or WP_082969234.1

52. Phosphatidylglycerol transport via ABC system (n-C16:0, periplasm)
   ATP [cytosol] + H2O [cytosol] + Phosphatidylglycerol (dihexadecanoyl, n-C16:0) [cytosol] → ADP [cytosol] + H+ [cytosol] + Phosphate [cytosol] + Phosphatidylglycerol (dihexadecanoyl, n-C16:0) [periplasm]
   Genes: WP_065013253.1 or WP_082969234.1

53. Phosphatidylglycerol transport via ABC system (n-C16:1, periplasm)
   ATP [cytosol] + H2O [cytosol] + Phosphatidylglycerol (dihexadec-9-enoyl, n-C16:1) [cytosol] → ADP [cytosol] + H+ [cytosol] + Phosphate [cytosol] + Phosphatidylglycerol (dihexadec-9-enoyl, n-C16:1) [periplasm]
   Genes: WP_065013253.1 or WP_082969234.1

54. Phosphatidylglycerol transport via ABC system (n-C18:0, periplasm)
   ATP [cytosol] + H2O [cytosol] + Phosphatidylglycerol (dioctadecanoyl, n-C18:0) [cytosol] → ADP [cytosol] + H+ [cytosol] + Phosphate [cytosol] + Phosphatidylglycerol (dioctadecanoyl, n-C18:0) [periplasm]
   Genes: WP_065013253.1 or WP_082969234.1

55. Phosphatidylglycerol transport via ABC system (n-C18:1, periplasm)
   ATP [cytosol] + H2O [cytosol] + Phosphatidylglycerol (dioctadec-11-enoyl, n-C18:1) [cytosol] → ADP [cytosol] + H+ [cytosol] + Phosphate [cytosol] + Phosphatidylglycerol (dioctadec-11-enoyl, n-C18:1) [periplasm]
   Genes: WP_065013253.1 or WP_082969234.1

56. Protoheme transport via ABC system (periplasm), EC 3.6.3.41
   ATP [cytosol] + H2O [cytosol] + Protoheme [cytosol] → ADP [cytosol] + H+ [cytosol] + Phosphate [cytosol] + Protoheme [periplasm]

57. L-proline reversible transport via proton symport (periplasm)
   H+ [periplasm] + L-Proline [periplasm] ⇌ H+ [cytosol] + L-Proline [cytosol]
   Genes: WP_082969320.1

58. D-ribose transport via ABC system (periplasm), EC 3.6.3.17
   ATP [cytosol] + H2O [cytosol] + D-Ribose [periplasm] → ADP [cytosol] + H+ [cytosol] + Phosphate [cytosol] + D-Ribose [cytosol]
   Genes: WP_065013252.1

Genes: WP_065015199.1, WP_065013299.1, WP_082969320.1, WP_065016206.1, WP_065013036.1, WP_065013253.1, WP_065013311.1, WP_082969234.1, WP_065013252.1

Subsystem: Transport, Inner Membrane